# Tryptophan metabolism - Micrococcus yunnanensis
KEGG pathway myu00380
Organism: Micrococcus yunnanensis (Prokaryotes > Bacteria > Actinomycetota > Micrococcus)
The steps and any description are KEGG's general ones. This genome's genes are matched to them by orthology.
Only part of this genome's gene assignments is listed here.
Class: Metabolism > Amino acid metabolism

Reactions
* 3-Hydroxyanthranilate => Cinnavalininate. 2 3-Hydroxyanthranilate + 4 Oxygen <=> Cinnavalininate + 2 Superoxide + 2 Hydrogen peroxide + 2 H+ (R02670, EC 1.11.1.6). Catalysed by catalase: M8233_00875, M8233_02110.
* Indole-3-acetaldehyde => Indole-3-acetate. Indole-3-acetaldehyde + NAD+ + H2O <=> Indole-3-acetate + NADH + H+ (R02678, EC 1.2.1.3). Catalysed by aldehyde dehydrogenase (NAD+): M8233_00245.
* (Indol-3-yl)acetamide => Indole-3-acetate. (Indol-3-yl)acetamide + H2O <=> Indole-3-acetate + Ammonia (R03096, EC 3.5.1.4). Catalysed by amidase: M8233_00275.
* 2-Oxoadipate => Glutaryl-CoA. 2-Oxoadipate + CoA + NAD+ <=> Glutaryl-CoA + CO2 + NADH + H+ (R01933, EC 1.2.1.-). Catalysed by dihydrolipoyl dehydrogenase: lpdA (M8233_06385).
* Glutaryl-CoA => Crotonoyl-CoA. Glutaryl-CoA + Electron-transferring flavoprotein <=> Crotonoyl-CoA + Reduced electron-transferring flavoprotein + CO2 (R02488, EC 1.3.8.6). Catalysed by glutaryl-CoA dehydrogenase: M8233_01250, M8233_01330, M8233_01440, M8233_09280, M8233_09850, M8233_11090.
* Crotonoyl-CoA => (S)-3-Hydroxybutanoyl-CoA. (S)-3-Hydroxybutanoyl-CoA <=> Crotonoyl-CoA + H2O (R03026, EC 4.2.1.17). Catalysed by enoyl-CoA hydratase: M8233_01220; 3-hydroxyacyl-CoA dehydrogenase / enoyl-CoA hydratase / 3-hydroxybutyryl-CoA epimerase: M8233_09860.
* (S)-3-Hydroxybutanoyl-CoA => Acetoacetyl-CoA. (S)-3-Hydroxybutanoyl-CoA + NAD+ <=> Acetoacetyl-CoA + NADH + H+ (R01975, EC 1.1.1.35). Catalysed by 3-hydroxyacyl-CoA dehydrogenase / enoyl-CoA hydratase / 3-hydroxybutyryl-CoA epimerase: M8233_09860.
* Acetoacetyl-CoA => Acetyl-CoA. 2 Acetyl-CoA <=> CoA + Acetoacetyl-CoA (R00238, EC 2.3.1.16, 2.3.1.9). Catalysed by acetyl-CoA C-acetyltransferase: M8233_01435, M8233_03530, M8233_05550, M8233_09270, M8233_09865.
* 5-Hydroxyindoleacetaldehyde => 5-Hydroxyindoleacetate. 5-Hydroxyindoleacetaldehyde + NAD+ + H2O <=> 5-Hydroxyindoleacetate + H+ + NADH (R04903, EC 1.2.1.3). Catalysed by aldehyde dehydrogenase (NAD+): M8233_00245.
